Dimethylallyl diphosphate biosynthesis in Aneurinibacillus soli

Class: Isoprenoid biosynthesis. Proteins placed by automatic annotation (unreviewed entries).

Sub-pathway: dimethylallyl diphosphate from (2E)-4-hydroxy-3-methylbutenyl diphosphate
Step 1 of 1: 4-hydroxy-3-methylbut-2-enyl diphosphate reductase (EC 1.17.7.4). Genes: ispH (CB4_00874, A0A0U4WD44)
  dimethylallyl diphosphate + 2 oxidized [2Fe-2S]-[ferredoxin] + H2O = (2E)-4-hydroxy-3-methylbut-2-enyl diphosphate + 2 reduced [2Fe-2S]-[ferredoxin] + 2 H(+) [RHEA:24825]
  isopentenyl diphosphate + 2 oxidized [2Fe-2S]-[ferredoxin] + H2O = (2E)-4-hydroxy-3-methylbut-2-enyl diphosphate + 2 reduced [2Fe-2S]-[ferredoxin] + 2 H(+) [RHEA:24488]
